Organism: Prunus avium
Source: SweetcherryCyc enzyme list, placed on PMN pathways by enzyme name (computationally predicted pathway/genome database)

Reaction steps:
1. D-myo-inositol (1,3,4)-trisphosphate + ATP => H+ + D-myo-inositol (1,3,4,6)-tetrakisphosphate + ADP (EC 2.7.1.159)
   enzyme: inositol 1,3,4-triphosphate 6 kinase, encoded by PAV_SC0000720.1_G080.1.MK, PAV_SC0002327.1_G940.1.MK, PAV_SC0002433.1_G200.1.MK
2. D-myo-inositol (1,3,4,6)-tetrakisphosphate + ATP => H+ + D-myo-inositol 1,3,4,5,6-pentakisphosphate + ADP (EC 2.7.1.140)
   no enzyme is linked to this step in the database
3. D-myo-inositol (1,3,4)-trisphosphate + ATP => H+ + D-myo-inositol (1,3,4,5)-tetrakisphosphate + ADP (EC 2.7.1.159)
   enzyme: myo-inositol polyphosphate kinase, encoded by PAV_SC0000720.1_G080.1.MK, PAV_SC0002327.1_G940.1.MK, PAV_SC0002433.1_G200.1.MK
4. D-myo-inositol (1,3,4,5)-tetrakisphosphate + ATP => H+ + D-myo-inositol 1,3,4,5,6-pentakisphosphate + ADP (EC 2.7.1.151)
   no enzyme is linked to this step in the database
5. ATP + D-myo-inositol 1,3,4,5,6-pentakisphosphate => ADP + phytate + H+ (EC 2.7.1.158)
   enzyme: inositol-1,3,4,5,6-pentakisphosphate 2-kinase, encoded by PAV_SC0000636.1_G400.1.MK, PAV_SC0002136.1_G260.1.MK, PAV_SC0002208.1_G610.1.MK, PAV_SC0002433.1_G200.1.MK
   follows step 2

Genes (6): PAV_SC0000720.1_G080.1.MK, PAV_SC0002327.1_G940.1.MK, ITPK1, PAV_SC0000636.1_G400.1.MK, PAV_SC0002136.1_G260.1.MK, PAV_SC0002208.1_G610.1.MK

The pathway described above is: 1D-myo-inositol hexakisphosphate biosynthesis V (from Ins(1,3,4)P3)

Identifier: PWY-6554
Synonyms: phytate biosynthesis
Pathway class: Phytate Biosynthesis
Linked pathways: phytate -> inositol diphosphates biosynthesis
Evidence in the reference record: computational

Summary (from the reference record of this pathway):
Summary from MetaCyc: General Background 1D-myo-inositol 1,2,3,4,5,6-hexakisphosphate (phytate, phytic acid) is one of the most prevalent forms of phosphorylated inositols in the eukaryotic cell, with a total concentration of 15-100 μM [PMID 3426614, 1684044, 8435066]. It's cellular distribution is not completely known - some of it is soluble, some is "wall-papered" around membranes, while some is bound to proteins [PMID 9838040]. In plant seeds, large amount of phytate are complexed with cations and deposited as globular inclusions in membrane-bound storage bodies [PMID 15700415]. The compound has been proposed to have a number of signaling roles, including regulation of insulin exocytosis [PMID 9114007], regulation of nuclear mRNA export [PMID 10390371, 10683435], binding of the clathrin assembly proteins AP2 and AP3 [PMID 1849645, 1371119], inhibition of clathrin cage assembly [PMID 7814377, 7829485], and inhibition of serine and threonine protein phosphatases that are thought to regulate L-type Ca2+ channels [PMID 9334307]. About This Pathway In plant cells phytate serves as a storage form of myo-inositol, phosphate and mineral nutrients for utilization during seed germination and seedling growth. It is deposited within single-membrane storage organelles referred to as protein bodies and is usually present as mixed complexes with different cations, including K+, Mg2+, Ca2+, Fe2+, and Zn2+, known as phytin [PMID 11590064, 8744268]. Although phytin only makes up about 1% of the seed weight, it may contain up to 80% of the total seed phosphorus [PMID 15700415]. Phytate is also present in other plant tissues and organs such as pollen, roots, tuber and turions in smaller quantities [PMID 14568069]. One phytate biosynthetic pathway found in plants proceeds from D-myo-inositol (1,4,5)-trisphosphate (produced by phospholipase C) as described in 1D-myo-inositol hexakisphosphate biosynthesis I (from Ins(1,4,5)P3) by a series of successive phosphorylations carried out by only two enzymes. A second, indirect pathway, has been suggested to occur via D-myo-inositol (1,3,4)-trisphosphate. The pathway is indirect because D-myo-inositol (1,3,4)-trisphosphate itself is produced from D-myo-inositol (1,4,5)-trisphosphate (see D-myo-inositol (1,3,4)-trisphosphate biosynthesis). However, once formed, D-myo-inositol (1,3,4)-trisphosphate can be phosphorylated by inositol-tetrakisphosphate 1-kinase [multifunctional] (AT5G16760.1), an enzyme that does not recognize D-myo-inositol (1,4,5)-trisphosphate as substrate [PMID 14568069]. The products of AT5G16760.1 are then phosphorylated further by the same enzymes used in 1D-myo-inositol hexakisphosphate biosynthesis I (from Ins(1,4,5)P3).
